myricetin gentiobioside biosynthesis

Organism: Zea mays B73
Source: MaizeGDB_E2P2_B73 E2P2 pathway table (computationally predicted pathway/genome database)

Steps:
1. myricetin + UDP-α-D-glucose => myricetin 3-O-β-D-glucoside + UDP (EC 2.4.1.91; RXN-13822)
   enzyme: flavonol 3-O-glucosyltransferase, encoded by Zm00001eb057740, Zm00001eb057790, Zm00001eb068370, Zm00001eb076850, Zm00001eb098300, Zm00001eb098940, Zm00001eb098950, Zm00001eb199260, Zm00001eb214570, Zm00001eb244710, Zm00001eb245850, Zm00001eb245860, Zm00001eb248110, Zm00001eb259640, Zm00001eb310200, Zm00001eb386060, Zm00001eb386070, Zm00001eb386120, Zm00001eb432320, Zm00001eb432740
2. myricetin 3-O-β-D-glucoside + UDP-α-D-glucose => myricetin 3-O-gentiobioside + UDP + H+ (EC 2.4.1; RXN-13823)
   no enzyme is linked to this step in the database

Genes (20): Zm00001eb057740, Zm00001eb057790, Zm00001eb068370, Zm00001eb076850, Zm00001eb098300, Zm00001eb098940, Zm00001eb098950, Zm00001eb199260, Zm00001eb214570, Zm00001eb244710, Zm00001eb245850, Zm00001eb245860, Zm00001eb248110, Zm00001eb259640, Zm00001eb310200, Zm00001eb386060, Zm00001eb386070, Zm00001eb386120, Zm00001eb432320, Zm00001eb432740

Identifier: PWY-7140
Pathway class: Flavonol Biosynthesis
Linked pathways: myricetin -> syringetin biosynthesis
Evidence in the reference record: computational

Summary (from the reference record of this pathway):
Myricetin and its glycosides belong to the subclass of flavonols, which constitute one of the largest groups within the flavonoids and stand out because of the magnitude of modifications on the flavonol core [PMID 17587669] [PMID 16137727]. Glucosylation is an important and regular modification reaction in plant metabolism. The attachment of sugar molecules enables several strategies; it is protective, stabilizing and adds properties such as solubility for transport of molecules tolerance [PMID 10973093]. Flavonols inclusive myricetin and its glucosides are wide spread in the plant kingdom (e.g. [PMID 22279376]) and have a variety of useful pharmacological properties. Myricetin prevents aggregation of amyloids which cause Alzheimer's disease [PMID 22961751] [PMID 22995388] and show antiviral, antibacterial, antiprotozoal, hypoglycemic, anticancer and diuretic activity [PMID 22279376] [PMID 22195992]. Flavonol glucosides, inclusive myricetin glucosides, are involved in flower coloration [PMID 22485167], hence playing a part in developmental processes in plants. Myricetin 3-O-glucosyltransferases [PMID 19733370] and myricetin 3-O-glucoside 1,6-glucosyltransferases [PMID 19561332] [PMID 17940060] are the enzymes catalyzing the formation of myricetin 3-O-gentiobioside via myricetin 3-O-glucoside. Although the glucosyltransferases serve a broader spectrum of flavonoids and phenolics (for example see quercetin gentiotetraside biosynthesis, kaempferol gentiobioside biosynthesis) the observed strict regiospecificity of the glucosyltransferases towards their potential substrates emphasizes a strong preference of flavonoles over other flavonoids or phenolics. The occurrence and physiological role of the various flavonol gentiobiosides remains to be shown.
